FoF1-type ATP synthase in Roseburia hominis A2-183

Genome GCF_000225345.1 (Clostridia); 8 of 12 orthologous groups present.

- AtpA, FoF1-type ATP synthase, alpha subunit (COG0056; EC 7.1.2.2): RHOM_RS14285 (WP_014081004.1, 500 aa), RHOM_RS15575 (WP_014081234.1, 502 aa)
- AtpD, FoF1-type ATP synthase, beta subunit (COG0055; EC 7.1.2.2): RHOM_RS14275 (WP_014081002.1, 463 aa), RHOM_RS15565 (WP_014081232.1, 471 aa)
- AtpG, FoF1-type ATP synthase, gamma subunit (COG0224; EC 7.1.2.2): RHOM_RS14280 (WP_014081003.1, 297 aa), RHOM_RS15570 (WP_014081233.1, 287 aa)
- AtpH, FoF1-type ATP synthase, delta subunit (COG0712; EC 7.1.2.2): RHOM_RS14290 (WP_014081005.1, 167 aa), RHOM_RS15580 (WP_014081235.1, 188 aa)
- AtpC, FoF1-type ATP synthase, epsilon subunit (COG0355; EC 7.1.2.2): RHOM_RS14270 (WP_014081001.1, 139 aa), RHOM_RS15560 (WP_014081231.1, 136 aa)
- AtpB, FoF1-type ATP synthase, membrane subunit a (COG0356; EC 7.1.2.2): RHOM_RS14305 (WP_014081007.1, 220 aa), RHOM_RS15595 (WP_014081238.1, 245 aa)
- AtpF, FoF1-type ATP synthase, membrane subunit b or b' (COG0711; EC 7.1.2.2): RHOM_RS14295 (WP_014081006.1, 168 aa), RHOM_RS15585 (WP_044025102.1, 171 aa)
- AtpE, FoF1-type ATP synthase, membrane subunit c/Archaeal/vacuolar-type H+-ATPase, subunit K (COG0636; EC 7.1.2.2): RHOM_RS14300 (WP_006857776.1, 74 aa), RHOM_RS15590 (WP_014081237.1, 84 aa)
Not found in this genome: AtpI (COG3312), AtpZ (COG5336), Atp1 (COG5756), AtpR (COG5757)
